LPS core biosynthesis in Dyadobacter frigoris

Class: Bacterial outer membrane biogenesis. Proteins placed by automatic annotation (unreviewed entries).

Member: lipid IVA 3-deoxy-D-manno-octulosonic acid transferase (EC 2.4.99.12). Genes: FDK13_06410 (A0A4U6DAX5)
  lipid IVA (E. coli) + CMP-3-deoxy-beta-D-manno-octulosonate = alpha-Kdo-(2->6)-lipid IVA (E. coli) + CMP + H(+) [RHEA:28066]
